Pathway: Biosynthesis of various other secondary metabolites - Streptomyces rochei
KEGG pathway srj00997
Organism: Streptomyces rochei (Prokaryotes > Bacteria > Actinomycetota > Streptomyces)
Derived from the reference map by orthology, which does not show that the pathway is active here.
Class: Metabolism > Biosynthesis of other secondary metabolites

Reactions:
  Dimethylallyl diphosphate + Isopentenyl diphosphate <=> Diphosphate + Geranyl diphosphate (R01658, EC 2.5.1.1). Catalysed by geranylgeranyl diphosphate synthase, type I: SRO_0017, SRO_1201, SRO_2566, SRO_7435, SRO_7455, SRO_7552.
  Geranyl diphosphate + Isopentenyl diphosphate <=> Diphosphate + trans,trans-Farnesyl diphosphate (R02003, EC 2.5.1.10). Catalysed by geranylgeranyl diphosphate synthase, type I: SRO_0017, SRO_1201, SRO_2566, SRO_7435, SRO_7455, SRO_7552.
  trans,trans-Farnesyl diphosphate + Isopentenyl diphosphate <=> Diphosphate + Geranylgeranyl diphosphate (R02061, EC 2.5.1.29). Catalysed by geranylgeranyl diphosphate synthase, type I: SRO_0017, SRO_1201, SRO_2566, SRO_7435, SRO_7455, SRO_7552.
